Isopentenyl diphosphate biosynthesis via DXP pathway in Helicobacter bilis ATCC 43879

Class: Isoprenoid biosynthesis. Proteins placed by automatic annotation (unreviewed entries).

Sub-pathway: isopentenyl diphosphate from 1-deoxy-D-xylulose 5-phosphate
Step 1 of 6: 1-deoxy-D-xylulose-5-phosphate reductoisomerase (EC 1.1.1.267). Genes: dxr (HRAG_00109, C3XDG3)
  2-C-methyl-D-erythritol 4-phosphate + NADP(+) = 1-deoxy-D-xylulose 5-phosphate + NADPH + H(+) [RHEA:13717]
Step 4 of 6: 2-C-methyl-D-erythritol 2,4-cyclodiphosphate synthase (EC 4.6.1.12). Genes: ispF (HRAG_01760, C3XI64)
  4-CDP-2-C-methyl-D-erythritol 2-phosphate = 2-C-methyl-D-erythritol 2,4-cyclic diphosphate + CMP [RHEA:23864]
Step 5 of 6: (E)-4-hydroxy-3-methylbut-2-enyl-diphosphate synthase (flavodoxin) (EC 1.17.7.3). Genes: ispG (HRAG_02095, C3XJ49)
  (2E)-4-hydroxy-3-methylbut-2-enyl diphosphate + oxidized [flavodoxin] + H2O + 2 H(+) = 2-C-methyl-D-erythritol 2,4-cyclic diphosphate + reduced [flavodoxin] [RHEA:43604]
Step 6 of 6: 4-hydroxy-3-methylbut-2-enyl diphosphate reductase (EC 1.17.7.4). Genes: ispH (HRAG_00113, C3XDG7)
  dimethylallyl diphosphate + 2 oxidized [2Fe-2S]-[ferredoxin] + H2O = (2E)-4-hydroxy-3-methylbut-2-enyl diphosphate + 2 reduced [2Fe-2S]-[ferredoxin] + 2 H(+) [RHEA:24825]
  isopentenyl diphosphate + 2 oxidized [2Fe-2S]-[ferredoxin] + H2O = (2E)-4-hydroxy-3-methylbut-2-enyl diphosphate + 2 reduced [2Fe-2S]-[ferredoxin] + 2 H(+) [RHEA:24488]
